Pathway: Proteasome - Akanthomyces muscarius
KEGG pathway amus03050
Organism: Akanthomyces muscarius (Eukaryotes > Fungi > Ascomycetes > Sordariomycetes)
The steps and any description are KEGG's general ones. This genome's genes are matched to them by orthology.
Class: Genetic Information Processing > Folding, sorting and degradation

Genes:
  LMH87_004680: hypothetical protein [K03033]
  LMH87_005068: hypothetical protein [K06693]
  LMH87_010394: hypothetical protein [K03035]
  LMH87_010211: hypothetical protein [K03036]
  LMH87_011340: hypothetical protein [K03037]
  LMH87_009820: hypothetical protein [K03038]
  LMH87_005773: hypothetical protein [K03039]
  LMH87_006468: hypothetical protein [K03030]
  LMH87_005752: hypothetical protein [K03031]
  LMH87_001288: hypothetical protein [K10881]
  LMH87_007222: hypothetical protein [K03029]
  LMH87_011873: hypothetical protein [K03028]
  LMH87_005320: hypothetical protein [K03032]
  LMH87_005499: hypothetical protein [K06691]
  LMH87_005080: hypothetical protein [K03061]
  LMH87_007346: hypothetical protein [K03062]
  LMH87_003272: hypothetical protein [K03066]
  LMH87_011508: hypothetical protein [K03064]
  LMH87_000995: hypothetical protein [K03065]
  LMH87_004666: hypothetical protein [K03063]
  LMH87_007031: hypothetical protein [K06699]
  LMH87_000823: hypothetical protein [K02730; EC 3.4.25.1]
  LMH87_003503: hypothetical protein [K02726; EC 3.4.25.1]
  LMH87_003374: hypothetical protein [K02728; EC 3.4.25.1]
  LMH87_004165: hypothetical protein [K02731; EC 3.4.25.1]
  LMH87_006243: hypothetical protein [K02729; EC 3.4.25.1]
  LMH87_002800: hypothetical protein [K02725; EC 3.4.25.1]
  LMH87_007252: hypothetical protein [K02727; EC 3.4.25.1]
  LMH87_009954: hypothetical protein [K02738; EC 3.4.25.1]
  LMH87_003742: hypothetical protein [K02739; EC 3.4.25.1]
  LMH87_012144: hypothetical protein [K02735; EC 3.4.25.1]
  LMH87_002484: hypothetical protein [K02734; EC 3.4.25.1]
  LMH87_003846: hypothetical protein [K02737; EC 3.4.25.1]
  LMH87_007191: hypothetical protein [K02732; EC 3.4.25.1]
  LMH87_011506: hypothetical protein [K02736; EC 3.4.25.1]
  LMH87_006660: hypothetical protein [K11599]
